Urea degradation in Candidatus Filomicrobium marinum

Class: Nitrogen metabolism. Proteins placed by automatic annotation (unreviewed entries).

Sub-pathway: CO(2) and NH(3) from urea (urease route)
Step 1 of 1: urease (EC 3.5.1.5). Genes: ureAB (YBN1229_v1_1714, A0A0D6JEG1), ureC (YBN1229_v1_1715, A0A0D6JEX3)
  urea + 2 H2O + H(+) = hydrogencarbonate + 2 NH4(+) [RHEA:20557]
